Organism: Adhaeribacter pallidiroseus. Proteins placed by automatic annotation (unreviewed entries).

Sub-pathway: glycine from L-serine
Step 1 of 1: glycine hydroxymethyltransferase (EC 2.1.2.1). Genes: glyA (AHMF7616_04366, A0A369QR08)
  (6R)-5,10-methylene-5,6,7,8-tetrahydrofolate + glycine + H2O = (6S)-5,6,7,8-tetrahydrofolate + L-serine [RHEA:15481]

Pathway: glycine biosynthesis (amino-acid biosynthesis) in Adhaeribacter pallidiroseus.
